Fatty acid beta-oxidation in Hoeflea marina

Class: Lipid metabolism. Proteins placed by automatic annotation (unreviewed entries).

Member: 3-hydroxyacyl-CoA dehydrogenase (EC 1.1.1.35). Genes: DFR52_10841 (A0A317PCQ3), DFR52_10390 (A0A317PHJ1)
  a (3S)-3-hydroxyacyl-CoA + NAD(+) = a 3-oxoacyl-CoA + NADH + H(+) [RHEA:22432]
